Organism: Peromyscus maniculatus bairdii. Proteins placed by automatic annotation (unreviewed entries).

Member: Delta(14)-sterol reductase (EC 1.3.1.70). Genes: ENSPEMG00000012570.2 (A0A8C8TJZ0)
  4,4-dimethyl-5alpha-cholesta-8,24-dien-3beta-ol + NADP(+) = 4,4-dimethyl-5alpha-cholesta-8,14,24-trien-3beta-ol + NADPH + H(+) [RHEA:18561]
  5alpha-cholest-8,14-dien-3beta-ol + NADPH + H(+) = 5alpha-cholest-8-en-3beta-ol + NADP(+) [RHEA:46456]
  4,4-dimethyl-8,14-cholestadien-3beta-ol + NADPH + H(+) = 4,4-dimethyl-5alpha-cholest-8-en-3beta-ol + NADP(+) [RHEA:46812]
Member: diphosphomevalonate decarboxylase (EC 4.1.1.33). Genes: Mvd (A0A6I9M0C3)
  (R)-5-diphosphomevalonate + ATP = isopentenyl diphosphate + ADP + CO2 + phosphate [RHEA:23732]
Member: 7-dehydrocholesterol reductase (EC 1.3.1.21); cholesterol-5,6-oxide hydrolase (EC 3.3.2.11). Genes: Dhcr7 (A0A6J0D971)
  cholesterol + NADP(+) = 7-dehydrocholesterol + NADPH + H(+) [RHEA:23984]
  7-dehydrodesmosterol + NADPH + H(+) = desmosterol + NADP(+) [RHEA:46740]
  5,6alpha-epoxy-5alpha-cholestan-3beta-ol + H2O = 5alpha-cholestane-3beta,5,6beta-triol [RHEA:11964]
  5,6beta-epoxy-5beta-cholestan-3beta-ol + H2O = 5alpha-cholestane-3beta,5,6beta-triol [RHEA:15113]
Member: Delta(14)-sterol reductase (EC 1.3.1.70). Genes: Lbr (A0A6J0E7U9)
  5alpha-cholest-8,14-dien-3beta-ol + NADPH + H(+) = 5alpha-cholest-8-en-3beta-ol + NADP(+) [RHEA:46456]
  4,4-dimethyl-5alpha-cholesta-8,24-dien-3beta-ol + NADP(+) = 4,4-dimethyl-5alpha-cholesta-8,14,24-trien-3beta-ol + NADPH + H(+) [RHEA:18561]
  4,4-dimethyl-8,14-cholestadien-3beta-ol + NADPH + H(+) = 4,4-dimethyl-5alpha-cholest-8-en-3beta-ol + NADP(+) [RHEA:46812]

Pathway: cholesterol biosynthesis (steroid biosynthesis) in Peromyscus maniculatus bairdii.
